# Amino sugar and nucleotide sugar metabolism - Desulfohalobium retbaense
KEGG pathway drt00520
Organism: Desulfohalobium retbaense (Prokaryotes > Bacteria > Thermodesulfobacteriota > Desulfohalobium)
The steps and any description are KEGG's general ones. This genome's genes are matched to them by orthology.
Class: Metabolism > Glycan biosynthesis and metabolism

UDP-MurNAc biosynthesis, Fru-6P => UDP-MurNAc (module M00995, complete in this genome):
1) D-Fructose 6-phosphate => D-Glucosamine 6-phosphate. L-Glutamine + D-Fructose 6-phosphate <=> L-Glutamate + D-Glucosamine 6-phosphate (R00768, EC 2.6.1.16). Catalysed by glutamine---fructose-6-phosphate transaminase (isomerizing): Dret_0143.
2) D-Glucosamine 6-phosphate <=> alpha-D-Glucosamine 1-phosphate. alpha-D-Glucosamine 1-phosphate <=> D-Glucosamine 6-phosphate (R02060, EC 5.4.2.10). Catalysed by phosphoglucosamine mutase: Dret_1723.
3) alpha-D-Glucosamine 1-phosphate => N-Acetyl-alpha-D-glucosamine 1-phosphate. Acetyl-CoA + alpha-D-Glucosamine 1-phosphate <=> CoA + N-Acetyl-alpha-D-glucosamine 1-phosphate (R05332, EC 2.3.1.157). Catalysed by bifunctional UDP-N-acetylglucosamine pyrophosphorylase / glucosamine-1-phosphate N-acetyltransferase: Dret_2210.
4) N-Acetyl-alpha-D-glucosamine 1-phosphate => UDP-N-acetyl-alpha-D-glucosamine. UTP + N-Acetyl-alpha-D-glucosamine 1-phosphate <=> Diphosphate + UDP-N-acetyl-alpha-D-glucosamine (R00416, EC 2.7.7.23). Catalysed by bifunctional UDP-N-acetylglucosamine pyrophosphorylase / glucosamine-1-phosphate N-acetyltransferase: Dret_2210.
5) UDP-N-acetyl-alpha-D-glucosamine => UDP-N-acetyl-3-(1-carboxyvinyl)-D-glucosamine. Phosphoenolpyruvate + UDP-N-acetyl-alpha-D-glucosamine <=> UDP-N-acetyl-3-(1-carboxyvinyl)-D-glucosamine + Orthophosphate (R00660, EC 2.5.1.7). Catalysed by UDP-N-acetylglucosamine 1-carboxyvinyltransferase: Dret_0763.
6) UDP-N-acetyl-3-(1-carboxyvinyl)-D-glucosamine => UDP-N-acetylmuramate. UDP-N-acetylmuramate + NAD+ <=> UDP-N-acetyl-3-(1-carboxyvinyl)-D-glucosamine + NADH + H+ (R03191, EC 1.3.1.98). Catalysed by UDP-N-acetylmuramate dehydrogenase: Dret_0748. Alternatively: UDP-N-acetylmuramate + NADP+ <=> UDP-N-acetyl-3-(1-carboxyvinyl)-D-glucosamine + NADPH + H+ (R03192, EC 1.3.1.98). Catalysed by UDP-N-acetylmuramate dehydrogenase: Dret_0748.

UDP-Glc biosynthesis, Glc => UDP-Glc (module M00549, complete in this genome):
1) alpha-D-Glucose => alpha-D-Glucose 6-phosphate. ATP + alpha-D-Glucose <=> ADP + alpha-D-Glucose 6-phosphate (R01786, EC 2.7.1.2). Catalysed by glucokinase: Dret_0813.
2) alpha-D-Glucose 6-phosphate <=> D-Glucose 1-phosphate. D-Glucose 1-phosphate <=> alpha-D-Glucose 6-phosphate (R00959, EC 5.4.2.2). Catalysed by phosphoglucomutase: Dret_1330; phosphomannomutase / phosphoglucomutase: Dret_0485.
3) D-Glucose 1-phosphate <=> UDP-glucose. UTP + D-Glucose 1-phosphate <=> Diphosphate + UDP-glucose (R00289, EC 2.7.7.9). Catalysed by UTP--glucose-1-phosphate uridylyltransferase: Dret_1572, Dret_1722.

GDP-Man biosynthesis, Fru-6P => GDP-Man (module M01000, complete in this genome):
1) D-Fructose 6-phosphate <=> D-Mannose 6-phosphate. D-Mannose 6-phosphate <=> D-Fructose 6-phosphate (R00772, EC 5.3.1.8). Catalysed by mannose-1-phosphate guanylyltransferase / mannose-6-phosphate isomerase: Dret_0269, Dret_0367.
2) D-Mannose 6-phosphate <=> D-Mannose 1-phosphate (R01818, EC 5.4.2.8). Catalysed by phosphomannomutase / phosphoglucomutase: Dret_0485.
3) D-Mannose 1-phosphate <=> GDP-mannose. GTP + D-Mannose 1-phosphate <=> Diphosphate + GDP-mannose (R00885, EC 2.7.7.13). Catalysed by mannose-1-phosphate guanylyltransferase / mannose-6-phosphate isomerase: Dret_0269, Dret_0367.

UDP-GlcA/GalA biosynthesis, UDP-Glc => UDP-GlcA => UDP-GalA (module M00999, complete in this genome):
1) UDP-glucose => UDP-glucuronate. UDP-glucose + H2O + 2 NAD+ <=> UDP-glucuronate + 2 NADH + 2 H+ (R00286, EC 1.1.1.22). Catalysed by UDPglucose 6-dehydrogenase: Dret_1693.
2) UDP-glucuronate <=> UDP-D-galacturonate (R01385, EC 5.1.3.6). Catalysed by UDP-glucuronate 4-epimerase: Dret_2499.

Further reactions:
- N-Acetylmuramic acid 6-phosphate => N-Acetylmuramate. N-Acetylmuramic acid 6-phosphate + H2O <=> N-Acetylmuramate + Orthophosphate (R11785, EC 3.1.3.105). Catalysed by N-acetyl-D-muramate 6-phosphate phosphatase: Dret_0435.
- UDP-glucuronate => UDP-D-xylose. UDP-glucuronate <=> UDP-D-xylose + CO2 (R01384, EC 4.1.1.35). Catalysed by UDP-glucuronate decarboxylase: Dret_0369.
- UDP-glucose <=> UDP-alpha-D-galactose (R00291, EC 5.1.3.2). Catalysed by UDP-glucose 4-epimerase: Dret_1573.
- UDP-N-acetyl-alpha-D-glucosamine <=> UDP-N-acetyl-D-mannosamine (R00420, EC 5.1.3.14). Catalysed by UDP-N-acetylglucosamine 2-epimerase (non-hydrolysing): Dret_0395.
- Chitobiose => N-Acetyl-D-glucosamine. Chitobiose + H2O <=> 2 N-Acetyl-D-glucosamine (R00022, EC 3.2.1.52). Catalysed by beta-N-acetylhexosaminidase: Dret_0163.
- alpha-D-Glucose 6-phosphate <=> beta-D-Fructose 6-phosphate (R02740, EC 5.3.1.9). Catalysed by glucose-6-phosphate isomerase: Dret_2494.
- alpha-D-Glucose 6-phosphate <=> D-Fructose 6-phosphate (R13199, EC 5.3.1.9). Catalysed by glucose-6-phosphate isomerase: Dret_2494.
- D-Glucose 1-phosphate => dTDP-glucose. dTTP + D-Glucose 1-phosphate <=> Diphosphate + dTDP-glucose (R02328, EC 2.7.7.24). Catalysed by glucose-1-phosphate thymidylyltransferase: Dret_0153.
- D-Mannose => D-Mannose 6-phosphate. Protein N(pi)-phospho-L-histidine + D-Mannose <=> Protein histidine + D-Mannose 6-phosphate (R02630, EC 2.7.1.191). Catalysed by mannose PTS system EIIA component: Dret_1597; mannose PTS system EIIC component: Dret_1595.

Compounds on the reference map, across all species:
UDP-glucose; D-Glucose; UDP-N-acetyl-alpha-D-glucosamine; UDP-alpha-D-galactose; D-Fructose 6-phosphate; D-Fructose; GDP-mannose; D-Glucose 1-phosphate; N-Acetyl-D-glucosamine; D-Mannose; UDP-glucuronate; D-Xylose; UDP-D-xylose; D-Glucuronate; UDP-N-acetyl-D-galactosamine; D-Arabinose; L-Arabinose; alpha-D-Glucose; D-Mannose 6-phosphate; GDP-L-fucose; D-Glucosamine; D-Galacturonate; D-Glucosamine 6-phosphate; N-Acetyl-D-glucosamine 6-phosphate; GDP-glucose; alpha-D-Galactose 1-phosphate; Chitin; ADP-glucose; CDP-glucose; UDP-D-galacturonate; D-Mannose 1-phosphate; N-Acetyl-D-mannosamine; alpha-D-Glucose 6-phosphate; Pectin; Chitosan; dTDP-glucose; UDP-L-arabinose; GDP-D-mannuronate; alpha-D-Galactose; L-Fucose; UDP-N-acetylmuramate; N-Acetyl-D-galactosamine; UDP-N-acetyl-D-mannosamine; UDP-apiose; Chitobiose; D-Galactosamine; GDP-L-galactose; 1,4-beta-D-Xylan; Arabinan; N-Acetylmuramate; L-Fucose 1-phosphate; UDP-alpha-D-galactofuranose; alpha-D-Xylose 1-phosphate; beta-L-Arabinose 1-phosphate; 1-Phospho-alpha-D-galacturonate; N-Acetyl-D-mannosamine 6-phosphate; N-Acetyl-alpha-D-glucosamine 1-phosphate; UDP-N-acetyl-3-(1-carboxyvinyl)-D-glucosamine; D-Glucuronate 1-phosphate; D-Glucosaminide; alpha-D-Glucosamine 1-phosphate; N-Acetyl-D-galactosamine 6-phosphate; D-Galactosamine 6-phosphate; UDP-6-sulfoquinovose; GDP-L-gulose; alpha-D-Arabinopyranose 1-phosphate; N-Acetylmuramic acid 6-phosphate; GDP-D-arabinopyranose; N-Acetyl-alpha-D-galactosamine 1-phosphate; UDP-L-arabinofuranose; 1,6-Anhydro-N-acetyl-beta-muramate; N-Acetylmuramic acid alpha-1-phosphate; alpha-D-Galactosamine 1-phosphate

Modules complete in this genome:
- UDP-Glc biosynthesis, Glc => UDP-Glc (M00549)
- UDP-GlcNAc biosynthesis, prokaryotes, Fru-6P => UDP-GlcNAc (M00909)
- UDP-MurNAc biosynthesis, Fru-6P => UDP-MurNAc (M00995)
- UDP-GlcA/GalA biosynthesis, UDP-Glc => UDP-GlcA => UDP-GalA (M00999)
- GDP-Man biosynthesis, Fru-6P => GDP-Man (M01000)

Related pathways:
- Glycolysis / Gluconeogenesis; Pentose and glucuronate interconversions; Fructose and mannose metabolism; Galactose metabolism; Ascorbate and aldarate metabolism; Starch and sucrose metabolism; Streptomycin biosynthesis; Polyketide sugar unit biosynthesis; Acarbose and validamycin biosynthesis; Lipopolysaccharide biosynthesis; Biosynthesis of various nucleotide sugars; Peptidoglycan biosynthesis
